RNA processing > pre-mRNA splicing > U2-type-intron-specific major spliceosome > U2 small nuclear ribonucleoprotein particle (snRNP) > pre-mRNA splicing factor (SPF30)
Anthoceros agrestis, MapMan bin assignment (PLAZA 5.0)

Identifier: 16.2.1.2.6
Parent bin: RNA processing > pre-mRNA splicing > U2-type-intron-specific major spliceosome > U2 small nuclear ribonucleoprotein particle (snRNP)

Genes assigned to this bin (1):
- AagrBONN_evm.TU.Sc2ySwM_117.207
